Protein modification > targeting peptide maturation
Prasinoderma coloniale, MapMan bin assignment (PLAZA 5.0)

Identifier: 18.11
Parent bin: Protein modification
Child terms with annotated genes: Protein modification > targeting peptide maturation > endomembrane system (11); Protein modification > targeting peptide maturation > mitochondrion (9); Protein modification > targeting peptide maturation > plastid (4)

Protein modification > targeting peptide maturation > endomembrane system (11):
PRCOL_00004103, PRCOL_00005929, PRCOL_00005433, PRCOL_00004556, PRCOL_00004266, PRCOL_00000631, PRCOL_00004777, PRCOL_00000248, PRCOL_00001485, PRCOL_00006256, PRCOL_00003522

Protein modification > targeting peptide maturation > mitochondrion (9):
- PRCOL_00000595
- PRCOL_00004757
- PRCOL_00004407
- PRCOL_00005679
- PRCOL_00005085
- PRCOL_00000027
- PRCOL_00002209
- PRCOL_00000211
- PRCOL_00006740

Protein modification > targeting peptide maturation > plastid (4):
- PRCOL_00005585
- PRCOL_00003978
- PRCOL_00004624
- PRCOL_00001043
